MapMan bin: Protein translocation > mitochondrion > inner mitochondrion membrane presequence-dependent insertion system > membrane insertase (Oxa1)
Species: Manihot esculenta
Database: MapMan bin assignment (MapMan store resource 540)
Identifier: 23.2.5.1
Parent bin: Protein translocation > mitochondrion > inner mitochondrion membrane presequence-dependent insertion system

Genes assigned to this bin (1):
- LOC110628537 (mitochondrial inner membrane protein OXA1-like)
